Organism: Alligator sinensis. Proteins placed by automatic annotation (unreviewed entries).

Member: NADP-retinol dehydrogenase (EC 1.1.1.300). Genes: RDH10 (A0A1U7RM00)
  all-trans-retinol + NADP(+) = all-trans-retinal + NADPH + H(+) [RHEA:25033]

Pathway: retinol metabolism (cofactor metabolism) in Alligator sinensis.
